Glycolysis in Paramagnetospirillum kuznetsovii

Class: Carbohydrate degradation. Proteins placed by automatic annotation (unreviewed entries).

Sub-pathway: D-glyceraldehyde 3-phosphate and glycerone phosphate from D-glucose
Step 2 of 4: glucose-6-phosphate isomerase (EC 5.3.1.9). Genes: pgi (CU669_06290, A0A364P0W3)
  alpha-D-glucose 6-phosphate = beta-D-fructose 6-phosphate [RHEA:11816]
Step 3 of 4: diphosphate--fructose-6-phosphate 1-phosphotransferase (EC 2.7.1.90). Genes: pfp (CU669_11505, A0A364NXZ4)
  beta-D-fructose 6-phosphate + diphosphate = beta-D-fructose 1,6-bisphosphate + phosphate + H(+) [RHEA:13613]
Step 3 of 4: 6-phosphofructokinase (EC 2.7.1.11). Genes: pfkA (CU669_14935, A0A364NVH0)
  beta-D-fructose 6-phosphate + ATP = beta-D-fructose 1,6-bisphosphate + ADP + H(+) [RHEA:16109]
Step 4 of 4: fructose-bisphosphate aldolase (EC 4.1.2.13). Genes: CU669_12745 (A0A364NXC9)
  beta-D-fructose 1,6-bisphosphate = D-glyceraldehyde 3-phosphate + dihydroxyacetone phosphate [RHEA:14729]

Sub-pathway: D-glyceraldehyde 3-phosphate from glycerone phosphate
Step 1 of 1: triose-phosphate isomerase (EC 5.3.1.1). Genes: tpiA (CU669_06805, A0A364NZE6)
  D-glyceraldehyde 3-phosphate = dihydroxyacetone phosphate [RHEA:18585]

Sub-pathway: pyruvate from D-glyceraldehyde 3-phosphate
Step 2 of 5: phosphoglycerate kinase (EC 2.7.2.3). Genes: pgk (CU669_17520, A0A364NU82)
  (2R)-3-phosphoglycerate + ATP = (2R)-3-phospho-glyceroyl phosphate + ADP [RHEA:14801]
Step 3 of 5: phosphoglycerate mutase (2,3-diphosphoglycerate-dependent) (EC 5.4.2.11); phosphoglycerate mutase (2,3-diphosphoglycerate-independent) (EC 5.4.2.12). Genes: gpmI (CU669_02270, A0A364P411)
  (2R)-2-phosphoglycerate = (2R)-3-phosphoglycerate [RHEA:15901]
Step 4 of 5: phosphopyruvate hydratase (EC 4.2.1.11). Genes: eno (CU669_06825, A0A364NZS8)
  (2R)-2-phosphoglycerate = phosphoenolpyruvate + H2O [RHEA:10164]
Step 5 of 5: pyruvate kinase (EC 2.7.1.40). Genes: pyk (CU669_14085, A0A364NW41)
  pyruvate + ATP = phosphoenolpyruvate + ADP + H(+) [RHEA:18157]
